Organism: Amborella trichopoda
Source: PlantRegMap (part 2 of 9)
Method: promoter scan with the factor's binding motif, no further support

Genes with the motif in their promoter, continued:
evm_27.TU.AmTr_v1.0_scaffold00007.285, evm_27.TU.AmTr_v1.0_scaffold00007.289, evm_27.TU.AmTr_v1.0_scaffold00007.290, evm_27.TU.AmTr_v1.0_scaffold00007.291, evm_27.TU.AmTr_v1.0_scaffold00007.294, evm_27.TU.AmTr_v1.0_scaffold00007.298, evm_27.TU.AmTr_v1.0_scaffold00007.3, evm_27.TU.AmTr_v1.0_scaffold00007.300, evm_27.TU.AmTr_v1.0_scaffold00007.301, evm_27.TU.AmTr_v1.0_scaffold00007.304, evm_27.TU.AmTr_v1.0_scaffold00007.305, evm_27.TU.AmTr_v1.0_scaffold00007.306, evm_27.TU.AmTr_v1.0_scaffold00007.308, evm_27.TU.AmTr_v1.0_scaffold00007.310, evm_27.TU.AmTr_v1.0_scaffold00007.316, evm_27.TU.AmTr_v1.0_scaffold00007.317, evm_27.TU.AmTr_v1.0_scaffold00007.319, evm_27.TU.AmTr_v1.0_scaffold00007.327, evm_27.TU.AmTr_v1.0_scaffold00007.328, evm_27.TU.AmTr_v1.0_scaffold00007.331, evm_27.TU.AmTr_v1.0_scaffold00007.333, evm_27.TU.AmTr_v1.0_scaffold00007.338, evm_27.TU.AmTr_v1.0_scaffold00007.345, evm_27.TU.AmTr_v1.0_scaffold00007.347, evm_27.TU.AmTr_v1.0_scaffold00007.358,
evm_27.TU.AmTr_v1.0_scaffold00007.359, evm_27.TU.AmTr_v1.0_scaffold00007.36, evm_27.TU.AmTr_v1.0_scaffold00007.361, evm_27.TU.AmTr_v1.0_scaffold00007.363, evm_27.TU.AmTr_v1.0_scaffold00007.367, evm_27.TU.AmTr_v1.0_scaffold00007.368, evm_27.TU.AmTr_v1.0_scaffold00007.370, evm_27.TU.AmTr_v1.0_scaffold00007.372, evm_27.TU.AmTr_v1.0_scaffold00007.38, evm_27.TU.AmTr_v1.0_scaffold00007.384, evm_27.TU.AmTr_v1.0_scaffold00007.386, evm_27.TU.AmTr_v1.0_scaffold00007.392, evm_27.TU.AmTr_v1.0_scaffold00007.395, evm_27.TU.AmTr_v1.0_scaffold00007.396, evm_27.TU.AmTr_v1.0_scaffold00007.46, evm_27.TU.AmTr_v1.0_scaffold00007.48, evm_27.TU.AmTr_v1.0_scaffold00007.49, evm_27.TU.AmTr_v1.0_scaffold00007.5, evm_27.TU.AmTr_v1.0_scaffold00007.50, evm_27.TU.AmTr_v1.0_scaffold00007.57, evm_27.TU.AmTr_v1.0_scaffold00007.59, evm_27.TU.AmTr_v1.0_scaffold00007.60, evm_27.TU.AmTr_v1.0_scaffold00007.62, evm_27.TU.AmTr_v1.0_scaffold00007.73, evm_27.TU.AmTr_v1.0_scaffold00007.74,
evm_27.TU.AmTr_v1.0_scaffold00007.78, evm_27.TU.AmTr_v1.0_scaffold00007.79, evm_27.TU.AmTr_v1.0_scaffold00007.82, evm_27.TU.AmTr_v1.0_scaffold00007.95, evm_27.TU.AmTr_v1.0_scaffold00007.97, evm_27.TU.AmTr_v1.0_scaffold00008.10, evm_27.TU.AmTr_v1.0_scaffold00008.104, evm_27.TU.AmTr_v1.0_scaffold00008.109, evm_27.TU.AmTr_v1.0_scaffold00008.114, evm_27.TU.AmTr_v1.0_scaffold00008.115, evm_27.TU.AmTr_v1.0_scaffold00008.118, evm_27.TU.AmTr_v1.0_scaffold00008.123, evm_27.TU.AmTr_v1.0_scaffold00008.134, evm_27.TU.AmTr_v1.0_scaffold00008.135, evm_27.TU.AmTr_v1.0_scaffold00008.136, evm_27.TU.AmTr_v1.0_scaffold00008.138, evm_27.TU.AmTr_v1.0_scaffold00008.142, evm_27.TU.AmTr_v1.0_scaffold00008.144, evm_27.TU.AmTr_v1.0_scaffold00008.156, evm_27.TU.AmTr_v1.0_scaffold00008.160, evm_27.TU.AmTr_v1.0_scaffold00008.161, evm_27.TU.AmTr_v1.0_scaffold00008.165, evm_27.TU.AmTr_v1.0_scaffold00008.168, evm_27.TU.AmTr_v1.0_scaffold00008.171, evm_27.TU.AmTr_v1.0_scaffold00008.175,
evm_27.TU.AmTr_v1.0_scaffold00008.182, evm_27.TU.AmTr_v1.0_scaffold00008.185, evm_27.TU.AmTr_v1.0_scaffold00008.189, evm_27.TU.AmTr_v1.0_scaffold00008.19, evm_27.TU.AmTr_v1.0_scaffold00008.190, evm_27.TU.AmTr_v1.0_scaffold00008.192, evm_27.TU.AmTr_v1.0_scaffold00008.196, evm_27.TU.AmTr_v1.0_scaffold00008.197, evm_27.TU.AmTr_v1.0_scaffold00008.198, evm_27.TU.AmTr_v1.0_scaffold00008.2, evm_27.TU.AmTr_v1.0_scaffold00008.20, evm_27.TU.AmTr_v1.0_scaffold00008.200, evm_27.TU.AmTr_v1.0_scaffold00008.207, evm_27.TU.AmTr_v1.0_scaffold00008.209, evm_27.TU.AmTr_v1.0_scaffold00008.214, evm_27.TU.AmTr_v1.0_scaffold00008.219, evm_27.TU.AmTr_v1.0_scaffold00008.22, evm_27.TU.AmTr_v1.0_scaffold00008.221, evm_27.TU.AmTr_v1.0_scaffold00008.223, evm_27.TU.AmTr_v1.0_scaffold00008.225, evm_27.TU.AmTr_v1.0_scaffold00008.226, evm_27.TU.AmTr_v1.0_scaffold00008.230, evm_27.TU.AmTr_v1.0_scaffold00008.235, evm_27.TU.AmTr_v1.0_scaffold00008.240, evm_27.TU.AmTr_v1.0_scaffold00008.26,
evm_27.TU.AmTr_v1.0_scaffold00008.33, evm_27.TU.AmTr_v1.0_scaffold00008.36, evm_27.TU.AmTr_v1.0_scaffold00008.42, evm_27.TU.AmTr_v1.0_scaffold00008.55, evm_27.TU.AmTr_v1.0_scaffold00008.59, evm_27.TU.AmTr_v1.0_scaffold00008.60, evm_27.TU.AmTr_v1.0_scaffold00008.61, evm_27.TU.AmTr_v1.0_scaffold00008.66, evm_27.TU.AmTr_v1.0_scaffold00008.67, evm_27.TU.AmTr_v1.0_scaffold00008.69, evm_27.TU.AmTr_v1.0_scaffold00008.8, evm_27.TU.AmTr_v1.0_scaffold00008.84, evm_27.TU.AmTr_v1.0_scaffold00008.87, evm_27.TU.AmTr_v1.0_scaffold00008.9, evm_27.TU.AmTr_v1.0_scaffold00008.92, evm_27.TU.AmTr_v1.0_scaffold00008.93, evm_27.TU.AmTr_v1.0_scaffold00008.96, evm_27.TU.AmTr_v1.0_scaffold00008.99, evm_27.TU.AmTr_v1.0_scaffold00009.1, evm_27.TU.AmTr_v1.0_scaffold00009.108, evm_27.TU.AmTr_v1.0_scaffold00009.109, evm_27.TU.AmTr_v1.0_scaffold00009.12, evm_27.TU.AmTr_v1.0_scaffold00009.120, evm_27.TU.AmTr_v1.0_scaffold00009.121, evm_27.TU.AmTr_v1.0_scaffold00009.122,
evm_27.TU.AmTr_v1.0_scaffold00009.123, evm_27.TU.AmTr_v1.0_scaffold00009.126, evm_27.TU.AmTr_v1.0_scaffold00009.127, evm_27.TU.AmTr_v1.0_scaffold00009.145, evm_27.TU.AmTr_v1.0_scaffold00009.149, evm_27.TU.AmTr_v1.0_scaffold00009.15, evm_27.TU.AmTr_v1.0_scaffold00009.151, evm_27.TU.AmTr_v1.0_scaffold00009.153, evm_27.TU.AmTr_v1.0_scaffold00009.170, evm_27.TU.AmTr_v1.0_scaffold00009.181, evm_27.TU.AmTr_v1.0_scaffold00009.183, evm_27.TU.AmTr_v1.0_scaffold00009.185, evm_27.TU.AmTr_v1.0_scaffold00009.191, evm_27.TU.AmTr_v1.0_scaffold00009.196, evm_27.TU.AmTr_v1.0_scaffold00009.203, evm_27.TU.AmTr_v1.0_scaffold00009.209, evm_27.TU.AmTr_v1.0_scaffold00009.213, evm_27.TU.AmTr_v1.0_scaffold00009.22, evm_27.TU.AmTr_v1.0_scaffold00009.223, evm_27.TU.AmTr_v1.0_scaffold00009.228, evm_27.TU.AmTr_v1.0_scaffold00009.229, evm_27.TU.AmTr_v1.0_scaffold00009.233, evm_27.TU.AmTr_v1.0_scaffold00009.241, evm_27.TU.AmTr_v1.0_scaffold00009.247, evm_27.TU.AmTr_v1.0_scaffold00009.25,
evm_27.TU.AmTr_v1.0_scaffold00009.250, evm_27.TU.AmTr_v1.0_scaffold00009.257, evm_27.TU.AmTr_v1.0_scaffold00009.258, evm_27.TU.AmTr_v1.0_scaffold00009.26, evm_27.TU.AmTr_v1.0_scaffold00009.262, evm_27.TU.AmTr_v1.0_scaffold00009.267, evm_27.TU.AmTr_v1.0_scaffold00009.27, evm_27.TU.AmTr_v1.0_scaffold00009.279, evm_27.TU.AmTr_v1.0_scaffold00009.288, evm_27.TU.AmTr_v1.0_scaffold00009.289, evm_27.TU.AmTr_v1.0_scaffold00009.290, evm_27.TU.AmTr_v1.0_scaffold00009.294, evm_27.TU.AmTr_v1.0_scaffold00009.296, evm_27.TU.AmTr_v1.0_scaffold00009.3, evm_27.TU.AmTr_v1.0_scaffold00009.310, evm_27.TU.AmTr_v1.0_scaffold00009.311, evm_27.TU.AmTr_v1.0_scaffold00009.313, evm_27.TU.AmTr_v1.0_scaffold00009.314, evm_27.TU.AmTr_v1.0_scaffold00009.330, evm_27.TU.AmTr_v1.0_scaffold00009.337, evm_27.TU.AmTr_v1.0_scaffold00009.338, evm_27.TU.AmTr_v1.0_scaffold00009.339, evm_27.TU.AmTr_v1.0_scaffold00009.34, evm_27.TU.AmTr_v1.0_scaffold00009.342, evm_27.TU.AmTr_v1.0_scaffold00009.350,
evm_27.TU.AmTr_v1.0_scaffold00009.357, evm_27.TU.AmTr_v1.0_scaffold00009.360, evm_27.TU.AmTr_v1.0_scaffold00009.361, evm_27.TU.AmTr_v1.0_scaffold00009.362, evm_27.TU.AmTr_v1.0_scaffold00009.364, evm_27.TU.AmTr_v1.0_scaffold00009.365, evm_27.TU.AmTr_v1.0_scaffold00009.366, evm_27.TU.AmTr_v1.0_scaffold00009.367, evm_27.TU.AmTr_v1.0_scaffold00009.368, evm_27.TU.AmTr_v1.0_scaffold00009.37, evm_27.TU.AmTr_v1.0_scaffold00009.386, evm_27.TU.AmTr_v1.0_scaffold00009.389, evm_27.TU.AmTr_v1.0_scaffold00009.391, evm_27.TU.AmTr_v1.0_scaffold00009.392, evm_27.TU.AmTr_v1.0_scaffold00009.394, evm_27.TU.AmTr_v1.0_scaffold00009.405, evm_27.TU.AmTr_v1.0_scaffold00009.411, evm_27.TU.AmTr_v1.0_scaffold00009.417, evm_27.TU.AmTr_v1.0_scaffold00009.418, evm_27.TU.AmTr_v1.0_scaffold00009.419, evm_27.TU.AmTr_v1.0_scaffold00009.422, evm_27.TU.AmTr_v1.0_scaffold00009.423, evm_27.TU.AmTr_v1.0_scaffold00009.425, evm_27.TU.AmTr_v1.0_scaffold00009.426, evm_27.TU.AmTr_v1.0_scaffold00009.427,
evm_27.TU.AmTr_v1.0_scaffold00009.428, evm_27.TU.AmTr_v1.0_scaffold00009.43, evm_27.TU.AmTr_v1.0_scaffold00009.430, evm_27.TU.AmTr_v1.0_scaffold00009.432, evm_27.TU.AmTr_v1.0_scaffold00009.435, evm_27.TU.AmTr_v1.0_scaffold00009.436, evm_27.TU.AmTr_v1.0_scaffold00009.47, evm_27.TU.AmTr_v1.0_scaffold00009.5, evm_27.TU.AmTr_v1.0_scaffold00009.51, evm_27.TU.AmTr_v1.0_scaffold00009.52, evm_27.TU.AmTr_v1.0_scaffold00009.57, evm_27.TU.AmTr_v1.0_scaffold00009.6, evm_27.TU.AmTr_v1.0_scaffold00009.66, evm_27.TU.AmTr_v1.0_scaffold00009.7, evm_27.TU.AmTr_v1.0_scaffold00009.73, evm_27.TU.AmTr_v1.0_scaffold00009.76, evm_27.TU.AmTr_v1.0_scaffold00009.83, evm_27.TU.AmTr_v1.0_scaffold00009.85, evm_27.TU.AmTr_v1.0_scaffold00009.86, evm_27.TU.AmTr_v1.0_scaffold00009.90, evm_27.TU.AmTr_v1.0_scaffold00009.92, evm_27.TU.AmTr_v1.0_scaffold00009.96, evm_27.TU.AmTr_v1.0_scaffold00009.98, evm_27.TU.AmTr_v1.0_scaffold00010.105, evm_27.TU.AmTr_v1.0_scaffold00010.107,
evm_27.TU.AmTr_v1.0_scaffold00010.114, evm_27.TU.AmTr_v1.0_scaffold00010.115, evm_27.TU.AmTr_v1.0_scaffold00010.120, evm_27.TU.AmTr_v1.0_scaffold00010.122, evm_27.TU.AmTr_v1.0_scaffold00010.126, evm_27.TU.AmTr_v1.0_scaffold00010.127, evm_27.TU.AmTr_v1.0_scaffold00010.128, evm_27.TU.AmTr_v1.0_scaffold00010.129, evm_27.TU.AmTr_v1.0_scaffold00010.131, evm_27.TU.AmTr_v1.0_scaffold00010.135, evm_27.TU.AmTr_v1.0_scaffold00010.140, evm_27.TU.AmTr_v1.0_scaffold00010.142, evm_27.TU.AmTr_v1.0_scaffold00010.143, evm_27.TU.AmTr_v1.0_scaffold00010.15, evm_27.TU.AmTr_v1.0_scaffold00010.151, evm_27.TU.AmTr_v1.0_scaffold00010.152, evm_27.TU.AmTr_v1.0_scaffold00010.157, evm_27.TU.AmTr_v1.0_scaffold00010.160, evm_27.TU.AmTr_v1.0_scaffold00010.161, evm_27.TU.AmTr_v1.0_scaffold00010.164, evm_27.TU.AmTr_v1.0_scaffold00010.165, evm_27.TU.AmTr_v1.0_scaffold00010.166, evm_27.TU.AmTr_v1.0_scaffold00010.167, evm_27.TU.AmTr_v1.0_scaffold00010.170, evm_27.TU.AmTr_v1.0_scaffold00010.174,
evm_27.TU.AmTr_v1.0_scaffold00010.176, evm_27.TU.AmTr_v1.0_scaffold00010.182, evm_27.TU.AmTr_v1.0_scaffold00010.183, evm_27.TU.AmTr_v1.0_scaffold00010.190, evm_27.TU.AmTr_v1.0_scaffold00010.199, evm_27.TU.AmTr_v1.0_scaffold00010.204, evm_27.TU.AmTr_v1.0_scaffold00010.219, evm_27.TU.AmTr_v1.0_scaffold00010.221, evm_27.TU.AmTr_v1.0_scaffold00010.222, evm_27.TU.AmTr_v1.0_scaffold00010.230, evm_27.TU.AmTr_v1.0_scaffold00010.234, evm_27.TU.AmTr_v1.0_scaffold00010.24, evm_27.TU.AmTr_v1.0_scaffold00010.241, evm_27.TU.AmTr_v1.0_scaffold00010.242, evm_27.TU.AmTr_v1.0_scaffold00010.247, evm_27.TU.AmTr_v1.0_scaffold00010.248, evm_27.TU.AmTr_v1.0_scaffold00010.249, evm_27.TU.AmTr_v1.0_scaffold00010.25, evm_27.TU.AmTr_v1.0_scaffold00010.250, evm_27.TU.AmTr_v1.0_scaffold00010.252, evm_27.TU.AmTr_v1.0_scaffold00010.255, evm_27.TU.AmTr_v1.0_scaffold00010.256, evm_27.TU.AmTr_v1.0_scaffold00010.258, evm_27.TU.AmTr_v1.0_scaffold00010.259, evm_27.TU.AmTr_v1.0_scaffold00010.280,
evm_27.TU.AmTr_v1.0_scaffold00010.281, evm_27.TU.AmTr_v1.0_scaffold00010.282, evm_27.TU.AmTr_v1.0_scaffold00010.287, evm_27.TU.AmTr_v1.0_scaffold00010.288, evm_27.TU.AmTr_v1.0_scaffold00010.292, evm_27.TU.AmTr_v1.0_scaffold00010.293, evm_27.TU.AmTr_v1.0_scaffold00010.30, evm_27.TU.AmTr_v1.0_scaffold00010.300, evm_27.TU.AmTr_v1.0_scaffold00010.302, evm_27.TU.AmTr_v1.0_scaffold00010.307, evm_27.TU.AmTr_v1.0_scaffold00010.308, evm_27.TU.AmTr_v1.0_scaffold00010.314, evm_27.TU.AmTr_v1.0_scaffold00010.319, evm_27.TU.AmTr_v1.0_scaffold00010.321, evm_27.TU.AmTr_v1.0_scaffold00010.331, evm_27.TU.AmTr_v1.0_scaffold00010.332, evm_27.TU.AmTr_v1.0_scaffold00010.338, evm_27.TU.AmTr_v1.0_scaffold00010.34, evm_27.TU.AmTr_v1.0_scaffold00010.341, evm_27.TU.AmTr_v1.0_scaffold00010.343, evm_27.TU.AmTr_v1.0_scaffold00010.347, evm_27.TU.AmTr_v1.0_scaffold00010.35, evm_27.TU.AmTr_v1.0_scaffold00010.355, evm_27.TU.AmTr_v1.0_scaffold00010.360, evm_27.TU.AmTr_v1.0_scaffold00010.362,
evm_27.TU.AmTr_v1.0_scaffold00010.368, evm_27.TU.AmTr_v1.0_scaffold00010.378, evm_27.TU.AmTr_v1.0_scaffold00010.380, evm_27.TU.AmTr_v1.0_scaffold00010.381, evm_27.TU.AmTr_v1.0_scaffold00010.386, evm_27.TU.AmTr_v1.0_scaffold00010.397, evm_27.TU.AmTr_v1.0_scaffold00010.398, evm_27.TU.AmTr_v1.0_scaffold00010.407, evm_27.TU.AmTr_v1.0_scaffold00010.410, evm_27.TU.AmTr_v1.0_scaffold00010.423, evm_27.TU.AmTr_v1.0_scaffold00010.433, evm_27.TU.AmTr_v1.0_scaffold00010.442, evm_27.TU.AmTr_v1.0_scaffold00010.445, evm_27.TU.AmTr_v1.0_scaffold00010.446, evm_27.TU.AmTr_v1.0_scaffold00010.45, evm_27.TU.AmTr_v1.0_scaffold00010.455, evm_27.TU.AmTr_v1.0_scaffold00010.463, evm_27.TU.AmTr_v1.0_scaffold00010.464, evm_27.TU.AmTr_v1.0_scaffold00010.470, evm_27.TU.AmTr_v1.0_scaffold00010.48, evm_27.TU.AmTr_v1.0_scaffold00010.484, evm_27.TU.AmTr_v1.0_scaffold00010.485, evm_27.TU.AmTr_v1.0_scaffold00010.492, evm_27.TU.AmTr_v1.0_scaffold00010.503, evm_27.TU.AmTr_v1.0_scaffold00010.506,
evm_27.TU.AmTr_v1.0_scaffold00010.51, evm_27.TU.AmTr_v1.0_scaffold00010.512, evm_27.TU.AmTr_v1.0_scaffold00010.515, evm_27.TU.AmTr_v1.0_scaffold00010.516, evm_27.TU.AmTr_v1.0_scaffold00010.52, evm_27.TU.AmTr_v1.0_scaffold00010.524, evm_27.TU.AmTr_v1.0_scaffold00010.535, evm_27.TU.AmTr_v1.0_scaffold00010.537, evm_27.TU.AmTr_v1.0_scaffold00010.538, evm_27.TU.AmTr_v1.0_scaffold00010.540, evm_27.TU.AmTr_v1.0_scaffold00010.541, evm_27.TU.AmTr_v1.0_scaffold00010.545, evm_27.TU.AmTr_v1.0_scaffold00010.546, evm_27.TU.AmTr_v1.0_scaffold00010.547, evm_27.TU.AmTr_v1.0_scaffold00010.549, evm_27.TU.AmTr_v1.0_scaffold00010.551, evm_27.TU.AmTr_v1.0_scaffold00010.59, evm_27.TU.AmTr_v1.0_scaffold00010.6, evm_27.TU.AmTr_v1.0_scaffold00010.60, evm_27.TU.AmTr_v1.0_scaffold00010.64, evm_27.TU.AmTr_v1.0_scaffold00010.68, evm_27.TU.AmTr_v1.0_scaffold00010.72, evm_27.TU.AmTr_v1.0_scaffold00010.74, evm_27.TU.AmTr_v1.0_scaffold00010.80, evm_27.TU.AmTr_v1.0_scaffold00010.83,
evm_27.TU.AmTr_v1.0_scaffold00010.85, evm_27.TU.AmTr_v1.0_scaffold00010.87, evm_27.TU.AmTr_v1.0_scaffold00010.98, evm_27.TU.AmTr_v1.0_scaffold00011.100, evm_27.TU.AmTr_v1.0_scaffold00011.104, evm_27.TU.AmTr_v1.0_scaffold00011.107, evm_27.TU.AmTr_v1.0_scaffold00011.11, evm_27.TU.AmTr_v1.0_scaffold00011.110, evm_27.TU.AmTr_v1.0_scaffold00011.111, evm_27.TU.AmTr_v1.0_scaffold00011.112, evm_27.TU.AmTr_v1.0_scaffold00011.119, evm_27.TU.AmTr_v1.0_scaffold00011.12, evm_27.TU.AmTr_v1.0_scaffold00011.123, evm_27.TU.AmTr_v1.0_scaffold00011.124, evm_27.TU.AmTr_v1.0_scaffold00011.128, evm_27.TU.AmTr_v1.0_scaffold00011.133, evm_27.TU.AmTr_v1.0_scaffold00011.134, evm_27.TU.AmTr_v1.0_scaffold00011.135, evm_27.TU.AmTr_v1.0_scaffold00011.136, evm_27.TU.AmTr_v1.0_scaffold00011.142, evm_27.TU.AmTr_v1.0_scaffold00011.143, evm_27.TU.AmTr_v1.0_scaffold00011.148, evm_27.TU.AmTr_v1.0_scaffold00011.150, evm_27.TU.AmTr_v1.0_scaffold00011.151, evm_27.TU.AmTr_v1.0_scaffold00011.152,
evm_27.TU.AmTr_v1.0_scaffold00011.154, evm_27.TU.AmTr_v1.0_scaffold00011.157, evm_27.TU.AmTr_v1.0_scaffold00011.159, evm_27.TU.AmTr_v1.0_scaffold00011.17, evm_27.TU.AmTr_v1.0_scaffold00011.172, evm_27.TU.AmTr_v1.0_scaffold00011.176, evm_27.TU.AmTr_v1.0_scaffold00011.18, evm_27.TU.AmTr_v1.0_scaffold00011.185, evm_27.TU.AmTr_v1.0_scaffold00011.188, evm_27.TU.AmTr_v1.0_scaffold00011.194, evm_27.TU.AmTr_v1.0_scaffold00011.195, evm_27.TU.AmTr_v1.0_scaffold00011.196, evm_27.TU.AmTr_v1.0_scaffold00011.198, evm_27.TU.AmTr_v1.0_scaffold00011.20, evm_27.TU.AmTr_v1.0_scaffold00011.201, evm_27.TU.AmTr_v1.0_scaffold00011.208, evm_27.TU.AmTr_v1.0_scaffold00011.21, evm_27.TU.AmTr_v1.0_scaffold00011.211, evm_27.TU.AmTr_v1.0_scaffold00011.220, evm_27.TU.AmTr_v1.0_scaffold00011.221, evm_27.TU.AmTr_v1.0_scaffold00011.222, evm_27.TU.AmTr_v1.0_scaffold00011.223, evm_27.TU.AmTr_v1.0_scaffold00011.225, evm_27.TU.AmTr_v1.0_scaffold00011.226, evm_27.TU.AmTr_v1.0_scaffold00011.24,
evm_27.TU.AmTr_v1.0_scaffold00011.25, evm_27.TU.AmTr_v1.0_scaffold00011.35, evm_27.TU.AmTr_v1.0_scaffold00011.38, evm_27.TU.AmTr_v1.0_scaffold00011.39, evm_27.TU.AmTr_v1.0_scaffold00011.42, evm_27.TU.AmTr_v1.0_scaffold00011.46, evm_27.TU.AmTr_v1.0_scaffold00011.47, evm_27.TU.AmTr_v1.0_scaffold00011.60, evm_27.TU.AmTr_v1.0_scaffold00011.7, evm_27.TU.AmTr_v1.0_scaffold00011.75, evm_27.TU.AmTr_v1.0_scaffold00011.77, evm_27.TU.AmTr_v1.0_scaffold00011.78, evm_27.TU.AmTr_v1.0_scaffold00011.87, evm_27.TU.AmTr_v1.0_scaffold00011.97, evm_27.TU.AmTr_v1.0_scaffold00012.1, evm_27.TU.AmTr_v1.0_scaffold00012.101, evm_27.TU.AmTr_v1.0_scaffold00012.107, evm_27.TU.AmTr_v1.0_scaffold00012.111, evm_27.TU.AmTr_v1.0_scaffold00012.113, evm_27.TU.AmTr_v1.0_scaffold00012.120, evm_27.TU.AmTr_v1.0_scaffold00012.123, evm_27.TU.AmTr_v1.0_scaffold00012.127, evm_27.TU.AmTr_v1.0_scaffold00012.133, evm_27.TU.AmTr_v1.0_scaffold00012.135, evm_27.TU.AmTr_v1.0_scaffold00012.149,
evm_27.TU.AmTr_v1.0_scaffold00012.159, evm_27.TU.AmTr_v1.0_scaffold00012.160, evm_27.TU.AmTr_v1.0_scaffold00012.165, evm_27.TU.AmTr_v1.0_scaffold00012.17, evm_27.TU.AmTr_v1.0_scaffold00012.172, evm_27.TU.AmTr_v1.0_scaffold00012.175, evm_27.TU.AmTr_v1.0_scaffold00012.179, evm_27.TU.AmTr_v1.0_scaffold00012.180, evm_27.TU.AmTr_v1.0_scaffold00012.186, evm_27.TU.AmTr_v1.0_scaffold00012.188, evm_27.TU.AmTr_v1.0_scaffold00012.189, evm_27.TU.AmTr_v1.0_scaffold00012.19, evm_27.TU.AmTr_v1.0_scaffold00012.191, evm_27.TU.AmTr_v1.0_scaffold00012.193, evm_27.TU.AmTr_v1.0_scaffold00012.20, evm_27.TU.AmTr_v1.0_scaffold00012.206, evm_27.TU.AmTr_v1.0_scaffold00012.21, evm_27.TU.AmTr_v1.0_scaffold00012.221, evm_27.TU.AmTr_v1.0_scaffold00012.222, evm_27.TU.AmTr_v1.0_scaffold00012.223, evm_27.TU.AmTr_v1.0_scaffold00012.224, evm_27.TU.AmTr_v1.0_scaffold00012.237, evm_27.TU.AmTr_v1.0_scaffold00012.243, evm_27.TU.AmTr_v1.0_scaffold00012.245, evm_27.TU.AmTr_v1.0_scaffold00012.248,
evm_27.TU.AmTr_v1.0_scaffold00012.249, evm_27.TU.AmTr_v1.0_scaffold00012.258, evm_27.TU.AmTr_v1.0_scaffold00012.259, evm_27.TU.AmTr_v1.0_scaffold00012.26, evm_27.TU.AmTr_v1.0_scaffold00012.268, evm_27.TU.AmTr_v1.0_scaffold00012.269, evm_27.TU.AmTr_v1.0_scaffold00012.27, evm_27.TU.AmTr_v1.0_scaffold00012.275, evm_27.TU.AmTr_v1.0_scaffold00012.277, evm_27.TU.AmTr_v1.0_scaffold00012.284, evm_27.TU.AmTr_v1.0_scaffold00012.286, evm_27.TU.AmTr_v1.0_scaffold00012.288, evm_27.TU.AmTr_v1.0_scaffold00012.291, evm_27.TU.AmTr_v1.0_scaffold00012.295, evm_27.TU.AmTr_v1.0_scaffold00012.298, evm_27.TU.AmTr_v1.0_scaffold00012.307, evm_27.TU.AmTr_v1.0_scaffold00012.309, evm_27.TU.AmTr_v1.0_scaffold00012.318, evm_27.TU.AmTr_v1.0_scaffold00012.319, evm_27.TU.AmTr_v1.0_scaffold00012.326, evm_27.TU.AmTr_v1.0_scaffold00012.346, evm_27.TU.AmTr_v1.0_scaffold00012.355, evm_27.TU.AmTr_v1.0_scaffold00012.358, evm_27.TU.AmTr_v1.0_scaffold00012.360, evm_27.TU.AmTr_v1.0_scaffold00012.363,
evm_27.TU.AmTr_v1.0_scaffold00012.373, evm_27.TU.AmTr_v1.0_scaffold00012.374, evm_27.TU.AmTr_v1.0_scaffold00012.376, evm_27.TU.AmTr_v1.0_scaffold00012.38, evm_27.TU.AmTr_v1.0_scaffold00012.39, evm_27.TU.AmTr_v1.0_scaffold00012.4, evm_27.TU.AmTr_v1.0_scaffold00012.43, evm_27.TU.AmTr_v1.0_scaffold00012.45, evm_27.TU.AmTr_v1.0_scaffold00012.51, evm_27.TU.AmTr_v1.0_scaffold00012.55, evm_27.TU.AmTr_v1.0_scaffold00012.6, evm_27.TU.AmTr_v1.0_scaffold00012.61, evm_27.TU.AmTr_v1.0_scaffold00012.62, evm_27.TU.AmTr_v1.0_scaffold00012.66, evm_27.TU.AmTr_v1.0_scaffold00012.67, evm_27.TU.AmTr_v1.0_scaffold00012.69, evm_27.TU.AmTr_v1.0_scaffold00012.75, evm_27.TU.AmTr_v1.0_scaffold00012.76, evm_27.TU.AmTr_v1.0_scaffold00012.78, evm_27.TU.AmTr_v1.0_scaffold00012.85, evm_27.TU.AmTr_v1.0_scaffold00012.88, evm_27.TU.AmTr_v1.0_scaffold00012.89, evm_27.TU.AmTr_v1.0_scaffold00012.90, evm_27.TU.AmTr_v1.0_scaffold00012.92, evm_27.TU.AmTr_v1.0_scaffold00013.103,
evm_27.TU.AmTr_v1.0_scaffold00013.11, evm_27.TU.AmTr_v1.0_scaffold00013.113, evm_27.TU.AmTr_v1.0_scaffold00013.120, evm_27.TU.AmTr_v1.0_scaffold00013.121, evm_27.TU.AmTr_v1.0_scaffold00013.123, evm_27.TU.AmTr_v1.0_scaffold00013.128, evm_27.TU.AmTr_v1.0_scaffold00013.130, evm_27.TU.AmTr_v1.0_scaffold00013.131, evm_27.TU.AmTr_v1.0_scaffold00013.133, evm_27.TU.AmTr_v1.0_scaffold00013.141, evm_27.TU.AmTr_v1.0_scaffold00013.143, evm_27.TU.AmTr_v1.0_scaffold00013.145, evm_27.TU.AmTr_v1.0_scaffold00013.15, evm_27.TU.AmTr_v1.0_scaffold00013.153, evm_27.TU.AmTr_v1.0_scaffold00013.154, evm_27.TU.AmTr_v1.0_scaffold00013.161, evm_27.TU.AmTr_v1.0_scaffold00013.165, evm_27.TU.AmTr_v1.0_scaffold00013.17, evm_27.TU.AmTr_v1.0_scaffold00013.175, evm_27.TU.AmTr_v1.0_scaffold00013.182, evm_27.TU.AmTr_v1.0_scaffold00013.183, evm_27.TU.AmTr_v1.0_scaffold00013.190, evm_27.TU.AmTr_v1.0_scaffold00013.191, evm_27.TU.AmTr_v1.0_scaffold00013.192, evm_27.TU.AmTr_v1.0_scaffold00013.198,
evm_27.TU.AmTr_v1.0_scaffold00013.201, evm_27.TU.AmTr_v1.0_scaffold00013.203, evm_27.TU.AmTr_v1.0_scaffold00013.205, evm_27.TU.AmTr_v1.0_scaffold00013.207, evm_27.TU.AmTr_v1.0_scaffold00013.208, evm_27.TU.AmTr_v1.0_scaffold00013.209, evm_27.TU.AmTr_v1.0_scaffold00013.210, evm_27.TU.AmTr_v1.0_scaffold00013.211, evm_27.TU.AmTr_v1.0_scaffold00013.217, evm_27.TU.AmTr_v1.0_scaffold00013.218, evm_27.TU.AmTr_v1.0_scaffold00013.219, evm_27.TU.AmTr_v1.0_scaffold00013.220, evm_27.TU.AmTr_v1.0_scaffold00013.221, evm_27.TU.AmTr_v1.0_scaffold00013.225, evm_27.TU.AmTr_v1.0_scaffold00013.231, evm_27.TU.AmTr_v1.0_scaffold00013.235, evm_27.TU.AmTr_v1.0_scaffold00013.236, evm_27.TU.AmTr_v1.0_scaffold00013.238, evm_27.TU.AmTr_v1.0_scaffold00013.244, evm_27.TU.AmTr_v1.0_scaffold00013.245, evm_27.TU.AmTr_v1.0_scaffold00013.247, evm_27.TU.AmTr_v1.0_scaffold00013.251, evm_27.TU.AmTr_v1.0_scaffold00013.252, evm_27.TU.AmTr_v1.0_scaffold00013.254, evm_27.TU.AmTr_v1.0_scaffold00013.261,
evm_27.TU.AmTr_v1.0_scaffold00013.264, evm_27.TU.AmTr_v1.0_scaffold00013.272, evm_27.TU.AmTr_v1.0_scaffold00013.273, evm_27.TU.AmTr_v1.0_scaffold00013.274, evm_27.TU.AmTr_v1.0_scaffold00013.279, evm_27.TU.AmTr_v1.0_scaffold00013.28, evm_27.TU.AmTr_v1.0_scaffold00013.281, evm_27.TU.AmTr_v1.0_scaffold00013.32, evm_27.TU.AmTr_v1.0_scaffold00013.33, evm_27.TU.AmTr_v1.0_scaffold00013.46, evm_27.TU.AmTr_v1.0_scaffold00013.47, evm_27.TU.AmTr_v1.0_scaffold00013.48, evm_27.TU.AmTr_v1.0_scaffold00013.57, evm_27.TU.AmTr_v1.0_scaffold00013.6, evm_27.TU.AmTr_v1.0_scaffold00013.60, evm_27.TU.AmTr_v1.0_scaffold00013.63, evm_27.TU.AmTr_v1.0_scaffold00013.65, evm_27.TU.AmTr_v1.0_scaffold00013.66, evm_27.TU.AmTr_v1.0_scaffold00013.74, evm_27.TU.AmTr_v1.0_scaffold00013.75, evm_27.TU.AmTr_v1.0_scaffold00013.76, evm_27.TU.AmTr_v1.0_scaffold00013.8, evm_27.TU.AmTr_v1.0_scaffold00013.82, evm_27.TU.AmTr_v1.0_scaffold00013.85, evm_27.TU.AmTr_v1.0_scaffold00013.89,
evm_27.TU.AmTr_v1.0_scaffold00013.98, evm_27.TU.AmTr_v1.0_scaffold00014.103, evm_27.TU.AmTr_v1.0_scaffold00014.105, evm_27.TU.AmTr_v1.0_scaffold00014.108, evm_27.TU.AmTr_v1.0_scaffold00014.116, evm_27.TU.AmTr_v1.0_scaffold00014.119, evm_27.TU.AmTr_v1.0_scaffold00014.122, evm_27.TU.AmTr_v1.0_scaffold00014.123, evm_27.TU.AmTr_v1.0_scaffold00014.125, evm_27.TU.AmTr_v1.0_scaffold00014.126, evm_27.TU.AmTr_v1.0_scaffold00014.13, evm_27.TU.AmTr_v1.0_scaffold00014.136, evm_27.TU.AmTr_v1.0_scaffold00014.137, evm_27.TU.AmTr_v1.0_scaffold00014.146, evm_27.TU.AmTr_v1.0_scaffold00014.147, evm_27.TU.AmTr_v1.0_scaffold00014.148, evm_27.TU.AmTr_v1.0_scaffold00014.153, evm_27.TU.AmTr_v1.0_scaffold00014.16, evm_27.TU.AmTr_v1.0_scaffold00014.17, evm_27.TU.AmTr_v1.0_scaffold00014.23, evm_27.TU.AmTr_v1.0_scaffold00014.24, evm_27.TU.AmTr_v1.0_scaffold00014.3, evm_27.TU.AmTr_v1.0_scaffold00014.31, evm_27.TU.AmTr_v1.0_scaffold00014.43, evm_27.TU.AmTr_v1.0_scaffold00014.51,
evm_27.TU.AmTr_v1.0_scaffold00014.52, evm_27.TU.AmTr_v1.0_scaffold00014.53, evm_27.TU.AmTr_v1.0_scaffold00014.63, evm_27.TU.AmTr_v1.0_scaffold00014.70, evm_27.TU.AmTr_v1.0_scaffold00014.73, evm_27.TU.AmTr_v1.0_scaffold00014.79, evm_27.TU.AmTr_v1.0_scaffold00014.8, evm_27.TU.AmTr_v1.0_scaffold00014.89, evm_27.TU.AmTr_v1.0_scaffold00014.90, evm_27.TU.AmTr_v1.0_scaffold00014.92, evm_27.TU.AmTr_v1.0_scaffold00014.94, evm_27.TU.AmTr_v1.0_scaffold00014.95, evm_27.TU.AmTr_v1.0_scaffold00014.96, evm_27.TU.AmTr_v1.0_scaffold00014.97, evm_27.TU.AmTr_v1.0_scaffold00015.101, evm_27.TU.AmTr_v1.0_scaffold00015.102, evm_27.TU.AmTr_v1.0_scaffold00015.105, evm_27.TU.AmTr_v1.0_scaffold00015.106, evm_27.TU.AmTr_v1.0_scaffold00015.111, evm_27.TU.AmTr_v1.0_scaffold00015.112, evm_27.TU.AmTr_v1.0_scaffold00015.122, evm_27.TU.AmTr_v1.0_scaffold00015.123, evm_27.TU.AmTr_v1.0_scaffold00015.13, evm_27.TU.AmTr_v1.0_scaffold00015.2, evm_27.TU.AmTr_v1.0_scaffold00015.20,
evm_27.TU.AmTr_v1.0_scaffold00015.22, evm_27.TU.AmTr_v1.0_scaffold00015.25, evm_27.TU.AmTr_v1.0_scaffold00015.27, evm_27.TU.AmTr_v1.0_scaffold00015.29, evm_27.TU.AmTr_v1.0_scaffold00015.30, evm_27.TU.AmTr_v1.0_scaffold00015.32, evm_27.TU.AmTr_v1.0_scaffold00015.33, evm_27.TU.AmTr_v1.0_scaffold00015.36, evm_27.TU.AmTr_v1.0_scaffold00015.39, evm_27.TU.AmTr_v1.0_scaffold00015.41, evm_27.TU.AmTr_v1.0_scaffold00015.42, evm_27.TU.AmTr_v1.0_scaffold00015.43, evm_27.TU.AmTr_v1.0_scaffold00015.48, evm_27.TU.AmTr_v1.0_scaffold00015.63, evm_27.TU.AmTr_v1.0_scaffold00015.68, evm_27.TU.AmTr_v1.0_scaffold00015.69, evm_27.TU.AmTr_v1.0_scaffold00015.73, evm_27.TU.AmTr_v1.0_scaffold00015.79, evm_27.TU.AmTr_v1.0_scaffold00015.8, evm_27.TU.AmTr_v1.0_scaffold00015.80, evm_27.TU.AmTr_v1.0_scaffold00015.95, evm_27.TU.AmTr_v1.0_scaffold00016.1, evm_27.TU.AmTr_v1.0_scaffold00016.104, evm_27.TU.AmTr_v1.0_scaffold00016.105, evm_27.TU.AmTr_v1.0_scaffold00016.108,
evm_27.TU.AmTr_v1.0_scaffold00016.114, evm_27.TU.AmTr_v1.0_scaffold00016.115, evm_27.TU.AmTr_v1.0_scaffold00016.116, evm_27.TU.AmTr_v1.0_scaffold00016.117, evm_27.TU.AmTr_v1.0_scaffold00016.119, evm_27.TU.AmTr_v1.0_scaffold00016.130, evm_27.TU.AmTr_v1.0_scaffold00016.132, evm_27.TU.AmTr_v1.0_scaffold00016.133, evm_27.TU.AmTr_v1.0_scaffold00016.146, evm_27.TU.AmTr_v1.0_scaffold00016.149, evm_27.TU.AmTr_v1.0_scaffold00016.150, evm_27.TU.AmTr_v1.0_scaffold00016.162, evm_27.TU.AmTr_v1.0_scaffold00016.167, evm_27.TU.AmTr_v1.0_scaffold00016.168, evm_27.TU.AmTr_v1.0_scaffold00016.174, evm_27.TU.AmTr_v1.0_scaffold00016.178, evm_27.TU.AmTr_v1.0_scaffold00016.179, evm_27.TU.AmTr_v1.0_scaffold00016.182, evm_27.TU.AmTr_v1.0_scaffold00016.187, evm_27.TU.AmTr_v1.0_scaffold00016.188, evm_27.TU.AmTr_v1.0_scaffold00016.190, evm_27.TU.AmTr_v1.0_scaffold00016.207, evm_27.TU.AmTr_v1.0_scaffold00016.208, evm_27.TU.AmTr_v1.0_scaffold00016.214, evm_27.TU.AmTr_v1.0_scaffold00016.223,
evm_27.TU.AmTr_v1.0_scaffold00016.224, evm_27.TU.AmTr_v1.0_scaffold00016.225, evm_27.TU.AmTr_v1.0_scaffold00016.227, evm_27.TU.AmTr_v1.0_scaffold00016.228, evm_27.TU.AmTr_v1.0_scaffold00016.231, evm_27.TU.AmTr_v1.0_scaffold00016.232, evm_27.TU.AmTr_v1.0_scaffold00016.234, evm_27.TU.AmTr_v1.0_scaffold00016.237, evm_27.TU.AmTr_v1.0_scaffold00016.247, evm_27.TU.AmTr_v1.0_scaffold00016.248, evm_27.TU.AmTr_v1.0_scaffold00016.249, evm_27.TU.AmTr_v1.0_scaffold00016.252, evm_27.TU.AmTr_v1.0_scaffold00016.262, evm_27.TU.AmTr_v1.0_scaffold00016.264, evm_27.TU.AmTr_v1.0_scaffold00016.265, evm_27.TU.AmTr_v1.0_scaffold00016.271, evm_27.TU.AmTr_v1.0_scaffold00016.278, evm_27.TU.AmTr_v1.0_scaffold00016.280, evm_27.TU.AmTr_v1.0_scaffold00016.294, evm_27.TU.AmTr_v1.0_scaffold00016.302, evm_27.TU.AmTr_v1.0_scaffold00016.305, evm_27.TU.AmTr_v1.0_scaffold00016.307, evm_27.TU.AmTr_v1.0_scaffold00016.313, evm_27.TU.AmTr_v1.0_scaffold00016.315, evm_27.TU.AmTr_v1.0_scaffold00016.317,
evm_27.TU.AmTr_v1.0_scaffold00016.321, evm_27.TU.AmTr_v1.0_scaffold00016.326, evm_27.TU.AmTr_v1.0_scaffold00016.327, evm_27.TU.AmTr_v1.0_scaffold00016.332, evm_27.TU.AmTr_v1.0_scaffold00016.333, evm_27.TU.AmTr_v1.0_scaffold00016.339, evm_27.TU.AmTr_v1.0_scaffold00016.341, evm_27.TU.AmTr_v1.0_scaffold00016.348, evm_27.TU.AmTr_v1.0_scaffold00016.349, evm_27.TU.AmTr_v1.0_scaffold00016.35, evm_27.TU.AmTr_v1.0_scaffold00016.353, evm_27.TU.AmTr_v1.0_scaffold00016.362, evm_27.TU.AmTr_v1.0_scaffold00016.363, evm_27.TU.AmTr_v1.0_scaffold00016.364, evm_27.TU.AmTr_v1.0_scaffold00016.365, evm_27.TU.AmTr_v1.0_scaffold00016.366, evm_27.TU.AmTr_v1.0_scaffold00016.367, evm_27.TU.AmTr_v1.0_scaffold00016.38, evm_27.TU.AmTr_v1.0_scaffold00016.381, evm_27.TU.AmTr_v1.0_scaffold00016.4, evm_27.TU.AmTr_v1.0_scaffold00016.41, evm_27.TU.AmTr_v1.0_scaffold00016.42, evm_27.TU.AmTr_v1.0_scaffold00016.43, evm_27.TU.AmTr_v1.0_scaffold00016.45, evm_27.TU.AmTr_v1.0_scaffold00016.50,
evm_27.TU.AmTr_v1.0_scaffold00016.52, evm_27.TU.AmTr_v1.0_scaffold00016.65, evm_27.TU.AmTr_v1.0_scaffold00016.69, evm_27.TU.AmTr_v1.0_scaffold00016.72, evm_27.TU.AmTr_v1.0_scaffold00016.76, evm_27.TU.AmTr_v1.0_scaffold00016.77, evm_27.TU.AmTr_v1.0_scaffold00016.78, evm_27.TU.AmTr_v1.0_scaffold00016.79, evm_27.TU.AmTr_v1.0_scaffold00016.88, evm_27.TU.AmTr_v1.0_scaffold00016.94, evm_27.TU.AmTr_v1.0_scaffold00016.96, evm_27.TU.AmTr_v1.0_scaffold00016.98, evm_27.TU.AmTr_v1.0_scaffold00016.99, evm_27.TU.AmTr_v1.0_scaffold00017.1, evm_27.TU.AmTr_v1.0_scaffold00017.107, evm_27.TU.AmTr_v1.0_scaffold00017.108, evm_27.TU.AmTr_v1.0_scaffold00017.11, evm_27.TU.AmTr_v1.0_scaffold00017.113, evm_27.TU.AmTr_v1.0_scaffold00017.12, evm_27.TU.AmTr_v1.0_scaffold00017.124, evm_27.TU.AmTr_v1.0_scaffold00017.126, evm_27.TU.AmTr_v1.0_scaffold00017.128, evm_27.TU.AmTr_v1.0_scaffold00017.13, evm_27.TU.AmTr_v1.0_scaffold00017.131, evm_27.TU.AmTr_v1.0_scaffold00017.133,
evm_27.TU.AmTr_v1.0_scaffold00017.135, evm_27.TU.AmTr_v1.0_scaffold00017.139, evm_27.TU.AmTr_v1.0_scaffold00017.141, evm_27.TU.AmTr_v1.0_scaffold00017.142, evm_27.TU.AmTr_v1.0_scaffold00017.148, evm_27.TU.AmTr_v1.0_scaffold00017.157, evm_27.TU.AmTr_v1.0_scaffold00017.158, evm_27.TU.AmTr_v1.0_scaffold00017.160, evm_27.TU.AmTr_v1.0_scaffold00017.161, evm_27.TU.AmTr_v1.0_scaffold00017.164, evm_27.TU.AmTr_v1.0_scaffold00017.165, evm_27.TU.AmTr_v1.0_scaffold00017.167, evm_27.TU.AmTr_v1.0_scaffold00017.171, evm_27.TU.AmTr_v1.0_scaffold00017.173, evm_27.TU.AmTr_v1.0_scaffold00017.174, evm_27.TU.AmTr_v1.0_scaffold00017.176, evm_27.TU.AmTr_v1.0_scaffold00017.179, evm_27.TU.AmTr_v1.0_scaffold00017.183, evm_27.TU.AmTr_v1.0_scaffold00017.187, evm_27.TU.AmTr_v1.0_scaffold00017.188, evm_27.TU.AmTr_v1.0_scaffold00017.189, evm_27.TU.AmTr_v1.0_scaffold00017.198, evm_27.TU.AmTr_v1.0_scaffold00017.20, evm_27.TU.AmTr_v1.0_scaffold00017.201, evm_27.TU.AmTr_v1.0_scaffold00017.202

Regulon: evm_27.TU.AmTr_v1.0_scaffold00071.194 targets
